Organism: Durio zibethinus
Source: MapMan bin assignment (PLAZA 5.0)

Scaffold protein (5):
Duzib248G1383, Duzib052G1033, Duzib170G0717, Duzib150G1318, Duzib138G0592

Scaffold protein (1):
Duzib168G1885

Factor (1):
Duzib248G0689

Redox-dependent regulator (1):
Duzib106G1824

Redox-dependent regulator (2):
Duzib187G1761, Duzib264G0933

MapMan bin: Coenzyme metabolism > iron-sulfur cluster assembly machinery > plastidial SUF system > transfer phase
Identifier: 7.11.1.2
Parent bin: Coenzyme metabolism > iron-sulfur cluster assembly machinery > plastidial SUF system
Child terms with annotated genes: Coenzyme metabolism > iron-sulfur cluster assembly machinery > plastidial SUF system > transfer phase > scaffold protein (NFU1/2/3) (5); Coenzyme metabolism > iron-sulfur cluster assembly machinery > plastidial SUF system > transfer phase > scaffold protein (HCF101) (1); Coenzyme metabolism > iron-sulfur cluster assembly machinery > plastidial SUF system > transfer phase > assembly factor (IBA57) (1); Coenzyme metabolism > iron-sulfur cluster assembly machinery > plastidial SUF system > transfer phase > redox-dependent regulator (BolA4) (1); Coenzyme metabolism > iron-sulfur cluster assembly machinery > plastidial SUF system > transfer phase > redox-dependent regulator (BolA2) (2)
